Selenocysteinyl-tRNA(Sec) biosynthesis in Candidatus Endomicrobiellum trichonymphae

Class: Aminoacyl-tRNA biosynthesis. Proteins placed by automatic annotation (unreviewed entries).

Sub-pathway: L-seryl-tRNA(Sec) from L-serine and tRNA(Sec)
Step 1 of 1: serine--tRNA ligase (EC 6.1.1.11). Genes: serS (ATZ36_00425, A0A1E5IKG8)
  tRNA(Ser) + L-serine + ATP = L-seryl-tRNA(Ser) + AMP + diphosphate + H(+) [RHEA:12292]
  tRNA(Sec) + L-serine + ATP = L-seryl-tRNA(Sec) + AMP + diphosphate + H(+) [RHEA:42580]
Step 1 of 1: serine--tRNA ligase (EC 6.1.1.11). Genes: serS (ATZ36_02050, A0A1E5IGS5), serS (ATZ36_02975, A0A1E5IKN8), serS (ATZ36_03355, A0A1E5IKQ5)
  tRNA(Sec) + L-serine + ATP = L-seryl-tRNA(Sec) + AMP + diphosphate + H(+) [RHEA:42580]
  tRNA(Ser) + L-serine + ATP = L-seryl-tRNA(Ser) + AMP + diphosphate + H(+) [RHEA:12292]
